Organism: Mycena indigotica. Proteins placed by automatic annotation (unreviewed entries).

Sub-pathway: phosphatidylglycerol from CDP-diacylglycerol
Step 1 of 2: CDP-diacylglycerol--glycerol-3-phosphate 1-phosphatidyltransferase (EC 2.7.8.5). Genes: MIND_00285300 (A0A8H6WDP3)
  a CDP-1,2-diacyl-sn-glycerol + sn-glycerol 3-phosphate = a 1,2-diacyl-sn-glycero-3-phospho-(1'-sn-glycero-3'-phosphate) + CMP + H(+) [RHEA:12593]

Pathway: phosphatidylglycerol biosynthesis (phospholipid metabolism) in Mycena indigotica.
